Organism: Sus scrofa

Inferred computationally, by protein orthology, from the curated human pathway; names of forms and residue numbers follow that pathway's proteins.

Steps:

1. LTCC multimer transports Ca2+ from extracellular region to cytosol
Reaction: Ca2+ [extracellular region] => Ca2+ [cytosol]
Catalysed by: LTCC multimer [plasma membrane], voltage-gated calcium channel activity
Inhibitors (-): Class IV antihypertensives:LTCC multimer [plasma membrane]
Where:
  LTCC multimer = complex of Ghost homologue of CACNA1C, CACNB1,2, CACNG4,6,7,8, CACNA2D2a:CACNA2D2d
  CACNB1,2 = any of CACNB1, CACNB2
  CACNG4,6,7,8 = any of CACNG4, CACNG6, CACNG7, CACNG8
  CACNA2D2a:CACNA2D2d = complex of CACNA2D2(1002-1150), CACNA2D2(19-1001)
  Class IV antihypertensives:LTCC multimer = complex of Class IV antihypertensives, LTCC multimer
  Class IV antihypertensives = any of amlodipine, cilnidipine, clevidipine, diltiazem, felodipine, isradipine, nicardipine, nifedipine, nimodipine, nisoldipine, nitrendipine, verapamil, aranidipine, azelnidipine, barnidipine, benidipine, dexniguldipine, efonidipine, lacidipine, lercanidipine, levamlodipine, manidipine, nilvadipine
  amlodipine = amlodipine [Guide to Pharmacology:6981]
  cilnidipine = cilnidipine [Guide to Pharmacology:7767]
  clevidipine = clevidipine [Guide to Pharmacology:7468]
  diltiazem = diltiazem [Guide to Pharmacology:2298]
  felodipine = felodipine [Guide to Pharmacology:4190]
  isradipine = isradipine [Guide to Pharmacology:4488]
  nicardipine = nicardipine [Guide to Pharmacology:2559]
  nifedipine = nifedipine [Guide to Pharmacology:2514]
  nimodipine = nimodipine [Guide to Pharmacology:2523]
  nisoldipine = nisoldipine [Guide to Pharmacology:2524]
  nitrendipine = nitrendipine [Guide to Pharmacology:2334]
  verapamil = verapamil [Guide to Pharmacology:2406]
  aranidipine = aranidipine [Guide to Pharmacology:11744]
  azelnidipine = azelnidipine [PubChem Compound:65948]
  barnidipine = barnidipine [PubChem Compound:443869]
  benidipine = benidipine [Guide to Pharmacology:10159]
  dexniguldipine = dexniguldipine [Guide to Pharmacology:463]
  efonidipine = (-)-(R)-efonidipine [Guide to Pharmacology:2519]
  lacidipine = lacidipine [Guide to Pharmacology:11740]
  lercanidipine = lercanidipine [PubChem Compound:65866]
  levamlodipine = levamlodipine [PubChem Compound:9822750]
  manidipine = manidipine [Guide to Pharmacology:11739]
  nilvadipine = nilvadipine [Guide to Pharmacology:10160]
Evidence (PubMed): 21127204, 15000524, 22054663, 8107964

Genes (7): CACNA2D2, CACNB1, CACNB2, CACNG4, CACNG6, CACNG7, CACNG8

These steps make up the pathway: Phase 0 - rapid depolarisation
Reactome R-SSC-5576892; GO: cardiac conduction (GO:0061337)

Parent pathway: Cardiac conduction

Evidence (PubMed): 21357845, 19808464